Organism: Heterotrigona itama. Proteins placed by automatic annotation (unreviewed entries).

Other members. Genes: MHI_LOCUS180316 (A0A6V7GXE1)

Pathway: glycogen metabolism (glycan biosynthesis) in Heterotrigona itama.
